Pathway: Melanogenesis - Dromaius novaehollandiae (emu)
KEGG pathway dne04916
Organism: Dromaius novaehollandiae (emu) (Eukaryotes > Animals > Birds > Palaeognathae)
Derived from the reference map by orthology, which does not show that the pathway is active here.
Class: Organismal Systems > Endocrine system

Cutaneous melanin pigment plays a critical role in camouflage, mimicry, social communication, and protection against harmful effects of solar radiation. Melanogenesis is under complex regulatory control by multiple agents. The most important positive regulator of melanogenesis is the MC1 receptor with its ligands melanocortic peptides. MC1R activates the cyclic AMP (cAMP) response-element binding protein (CREB). Increased expression of MITF and its activation by phosphorylation (P) stimulate the transcription of tyrosinase (TYR), tyrosinase-related protein 1 (TYRP1), and dopachrome tautomerase (DCT), which produce melanin. Melanin synthesis takes place within specialized intracellular organelles named melanosomes. Melanin-containing melanosomes then move from the perinuclear region to the dendrite tips and are transferred to keratinocytes by a still not well-characterized mechanism.

## Interactions and regulation (reference wiring, genes placed by orthology)
* Key: -> activation, -| inhibition, => induced expression, =| repressed expression, --- binding, -+- dissociation, ..> indirect effect, -/- lost interaction, ... state change.
* POMC -> MC1R
* MC1R -> GNAS
* GNAS -> ADCY1 group (ADCY1, ADCY2, ADCY3, ADCY5, ADCY7, ADCY8, ADCY9)
* WNT2 group (WNT2, WNT2B, WNT3A, WNT3, WNT4, WNT5A, WNT5B, WNT6, WNT7A, WNT7B, WNT8B, WNT8A, WNT9A, WNT9B, WNT10A, WNT11, WNT16, WNT1, 112985930 [WNT4], 112980852 [WNT11]) -> FZD2 group (FZD2, FZD3, FZD4, FZD5, FZD8, FZD6, FZD1, FZD7, FZD10, FZD9) (phosphorylation)
* FZD2 group -> GNAO1/112983244 [GNAQ] (phosphorylation)
* GNAO1/112983244 [GNAQ] -> DVL3/DVL1 (phosphorylation)
* DVL3/DVL1 -| GSK3B
* GSK3B -| CTNNB1 (phosphorylation)
* CTNNB1 -> TCF7 group (TCF7, TCF7L2, LEF1, 112994866 [TCF7L1])
* TCF7 group => MITF
* ASIP -| MC1R
* PRKACB -> the complex of EP300/CREBBP + CREB1 group (CREB1, CREB3L1, CREB3, CREB3L3, CREB3L2) (phosphorylation)
* the complex of EP300/CREBBP + CREB1 group => MITF
* KITLG -> KIT
* KIT -> HRAS/KRAS/NRAS
* HRAS/KRAS/NRAS -> RAF1
* RAF1 -> MAP2K1/MAP2K2 (phosphorylation)
* MAP2K1/MAP2K2 -> MAPK1 (phosphorylation)
* MAPK1 -> MITF (phosphorylation)
* MITF => TYR; TYRP1; DCT
* EDN1 -> EDNRB/112983290 [EDNRB]
* EDNRB/112983290 [EDNRB] -> GNAO1 group (GNAO1, GNAI1, GNAI2, GNAI3)
* GNAO1 group -> PLCB4/PLCB1/PLCB2
* PLCB4/PLCB1/PLCB2 is linked to CALML4/CALM1/CALM2 via Calcium cation
* PLCB4/PLCB1/PLCB2 is linked to PRKCA/PRKCB via Diacylglycerol
* CALML4/CALM1/CALM2 -> CAMK2G/CAMK2D/CAMK2A
* PRKCA/PRKCB ..> PRKACB
* PRKCB -> TYR (phosphorylation)

## Genes
* WNT2 (112981603): wingless-type MMTV integration site family, member 2 [K00182]
* WNT2B (112990209): wingless-type MMTV integration site family, member 2 [K00182]
* WNT3A (112980899): wingless-type MMTV integration site family, member 3 [K00312]
* WNT3 (112987834): wingless-type MMTV integration site family, member 3 [K00312]
* 112985930: wingless-type MMTV integration site family, member 4 [K00408]
* WNT4 (112988482): wingless-type MMTV integration site family, member 4 [K00408]
* WNT5A (112980990): wingless-type MMTV integration site family, member 5 [K00444]
* WNT5B (112993404): wingless-type MMTV integration site family, member 5 [K00444]
* WNT6 (112980272): wingless-type MMTV integration site family, member 6 [K00445]
* TYR (112988550): tyrosinase [K00505; EC 1.14.18.1]
* TYRP1 (112981832): tyrosinase-related protein 1 [K00506; EC 1.14.18.-]
* WNT7A (112982857): wingless-type MMTV integration site family, member 7 [K00572]
* WNT7B (112991532): wingless-type MMTV integration site family, member 7 [K00572]
* WNT8B (112980205): wingless-type MMTV integration site family, member 8 [K00714]
* WNT8A (112984246): wingless-type MMTV integration site family, member 8 [K00714]
* WNT9A (112980734): wingless-type MMTV integration site family, member 9 [K01064]
* WNT9B (112987836): wingless-type MMTV integration site family, member 9 [K01064]
* WNT10A (112997292): wingless-type MMTV integration site family, member 10 [K01357]
* 112980852: wingless-type MMTV integration site family, member 11 [K01384]
* WNT11 (112981934): wingless-type MMTV integration site family, member 11 [K01384]
* WNT16 (112991197): wingless-type MMTV integration site family, member 16 [K01558]
* DCT (112994818): L-dopachrome tautomerase isoform X1 [K01827; EC 5.3.3.12]
* CTNNB1 (112979687): catenin beta 1 [K02105]
* CALML4 (112989525): calmodulin-like protein 4 [K02183]
* CALM1 (112990340): LOW QUALITY PROTEIN: calmodulin-1 [K02183]
* CALM2 (112995946): calmodulin-2 [K02183]
* FZD2 (112987838): frizzled-2 [K02235]
* FZD3 (112984271): frizzled-3 [K02329]
* DVL3 (112980173): segment polarity protein dishevelled [K02353]
* DVL1 (112983475): segment polarity protein dishevelled [K02353]
* FZD4 (112986687): frizzled-4 [K02354]
* FZD5 (112978674): frizzled-5 [K02375]
* FZD8 (112984018): frizzled-8 [K02375]
* FZD6 (112994954): frizzled-6 [K02376]
* FZD1 (112982393): LOW QUALITY PROTEIN: frizzled-1 [K02432]
* FZD7 (112995637): frizzled-7 [K02432]
* TCF7 (112994146): transcription factor 7 [K02620]
* PRKCA (112982493): protein kinase C alpha type [K02677; EC 2.7.11.13]
* HRAS (112987947): GTPase HRas [K02833]
* FZD10 (112980462): frizzled-10 [K02842]
* FZD9 (112989638): frizzled-9 [K02842]
* GSK3B (112985074): glycogen synthase kinase-3 beta isoform X1 [K03083; EC 2.7.11.26]
* WNT1 (112997344): wingless-type MMTV integration site family, member 1 [K03209]
* 112983290: endothelin receptor type B-like [K04198]
* EDNRB (112995715): endothelin receptor type B isoform X1 [K04198]
* MC1R (112996210): melanocyte-stimulating hormone receptor [K04199]
* PRKACB (112993129): cAMP-dependent protein kinase catalytic subunit beta isoform X1 [K04345; EC 2.7.11.11]
* RAF1 (112982840): RAF proto-oncogene serine/threonine-protein kinase isoform X1 [K04366; EC 2.7.11.1]
* MAP2K1 (112996257): dual specificity mitogen-activated protein kinase kinase 1 isoform X1 [K04368; EC 2.7.12.2]
* MAP2K2 (112994722): dual specificity mitogen-activated protein kinase kinase 2 [K04369; EC 2.7.12.2]
* MAPK1 (112985606): mitogen-activated protein kinase 1 [K04371; EC 2.7.11.24]
* 112994866: transcription factor 7-like 1 [K04490]
* TCF7L2 (112993664): transcription factor 7-like 2 isoform X1 [K04491]
* LEF1 (112987873): lymphoid enhancer-binding factor 1 isoform X1 [K04492]
* EP300 (112984045): histone acetyltransferase p300 [K04498; EC 2.3.1.48]
* CREBBP (112986891): CREB-binding protein isoform X1 [K04498; EC 2.3.1.48]
* CAMK2G (112980209): calcium/calmodulin-dependent protein kinase type II subunit gamma isoform X1 [K04515; EC 2.7.11.17]
* CAMK2D (112986149): calcium/calmodulin-dependent protein kinase type II subunit delta isoform X1 [K04515; EC 2.7.11.17]
* CAMK2A (112996935): calcium/calmodulin-dependent protein kinase type II subunit alpha isoform X1 [K04515; EC 2.7.11.17]
* GNAO1 (112990422): guanine nucleotide-binding protein G(o) subunit alpha [K04534]
* GNAI1 (112980292): guanine nucleotide-binding protein G(i) subunit alpha [K04630]
* GNAI2 (112989437): guanine nucleotide-binding protein G(i) subunit alpha [K04630]
* GNAI3 (112995453): guanine nucleotide-binding protein G(i) subunit alpha [K04630]
* GNAS (112986167): guanine nucleotide-binding protein G(s) subunit alpha [K04632]
* 112983244: guanine nucleotide-binding protein G(q) subunit alpha [K04634]
* KIT (112979444): mast/stem cell growth factor receptor Kit [K05091; EC 2.7.10.1]
* POMC (112984278): pro-opiomelanocortin [K05228]
* KITLG (112988805): KIT ligand [K05461]
* PLCB4 (112980039): 1-phosphatidylinositol 4,5-bisphosphate phosphodiesterase beta-4 isoform X1 [K05858; EC 3.1.4.11]
* PLCB1 (112980051): 1-phosphatidylinositol 4,5-bisphosphate phosphodiesterase beta-1 isoform X1 [K05858; EC 3.1.4.11]
* PLCB2 (112989515): 1-phosphatidylinositol 4,5-bisphosphate phosphodiesterase beta-2 [K05858; EC 3.1.4.11]
* CREB1 (112989830): cyclic AMP-responsive element-binding protein 1 [K05870]
* KRAS (112978891): GTPase KRas isoform X1 [K07827]
* NRAS (112990244): GTPase NRas [K07828]
* ADCY1 (112997517): adenylate cyclase type 1 isoform X1 [K08041; EC 4.6.1.1]
* ADCY2 (112982724): adenylate cyclase type 2 [K08042; EC 4.6.1.1]
* ADCY3 (112984267): LOW QUALITY PROTEIN: adenylate cyclase type 3 [K08043; EC 4.6.1.1]
* ADCY5 (112994245): adenylate cyclase type 5 [K08045; EC 4.6.1.1]
* ADCY7 (112984414): adenylate cyclase type 7 [K08047; EC 4.6.1.1]
* ADCY8 (112991309): adenylate cyclase type 8 isoform X1 [K08048; EC 4.6.1.1]
* ADCY9 (112986919): adenylate cyclase type 9 isoform X1 [K08049; EC 4.6.1.1]
* ASIP (112992570): agouti signaling protein [K08725]
* CREB3L1 (112987589): cyclic AMP-responsive element-binding protein 3-like protein 1 [K09048]
* CREB3 (112991941): cyclic AMP-responsive element-binding protein 3 [K09048]
* CREB3L3 (112994723): cyclic AMP-responsive element-binding protein 3-like protein 3 isoform X1 [K09048]
* CREB3L2 (112995030): cyclic AMP-responsive element-binding protein 3-like protein 2 [K09048]
* MITF (112989211): microphthalmia-associated transcription factor isoform X1 [K09455]
* EDN1 (112985840): endothelin-1 [K16366]
* PRKCB (112985376): protein kinase C beta type isoform X1 [K19662; EC 2.7.11.13]
